Organism: Mus musculus (translated from human by orthology)
Evidence: text mining, prediction, high-throughput screens or automatic expansion of pathway diagrams; not curated as such by hand

Text-mined or predicted regulation:
- Transcription factors without a cited paper, each regulates transcription of [this gene product]: Ctcf, Ets1, Hnf4a, Tfap2c, Znf263 [PAZAR, DoRothEA confidence D]; Sp2 [ENCODE-proximal]

Target: Zkscan8
Identifier: D3Z716